Organism: Rattus norvegicus (translated from human by orthology)
Evidence: text mining, prediction, high-throughput screens or automatic expansion of pathway diagrams; not curated as such by hand

Text-mined or predicted regulation:
Foxa1 regulates transcription of [this gene product] [PAZAR, DoRothEA confidence D; PMID 21572391]
Transcription factors without a cited paper, each regulates transcription of [this gene product]: A0A8I5ZMQ8, Foxp1, Gata3, Hnf4a, Mitf, Prdm14, Tfap2c [PAZAR, DoRothEA confidence D]; Hhex [ReMap, DoRothEA confidence D]

Target: Rftn2
Identifier: A0A8I5XV77